DTTP biosynthesis in Paenibacillus catalpae

Class: Pyrimidine metabolism. Proteins placed by automatic annotation (unreviewed entries).

Member: thymidylate synthase (EC 2.1.1.45). Genes: thyA (SAMN05216378_5118, A0A1I2FZD0)
  dUMP + (6R)-5,10-methylene-5,6,7,8-tetrahydrofolate = 7,8-dihydrofolate + dTMP [RHEA:12104]
